Organism: Physcomitrium patens
Source: MapMan bin assignment (MapMan store resource 542)

Ketopantoate hydroxymethyltransferase (1):
pp3c7_220v3.1

Pantoate:beta-alanine ligase (1):
pp3c24_12730v3.1

MapMan bin: Coenzyme metabolism > coenzyme A biosynthesis > pantothenate biosynthesis
Identifier: 7.4.1
Parent bin: Coenzyme metabolism > coenzyme A biosynthesis
Child terms with annotated genes: Coenzyme metabolism > coenzyme A biosynthesis > pantothenate biosynthesis > ketopantoate hydroxymethyltransferase (PanB) (1); Coenzyme metabolism > coenzyme A biosynthesis > pantothenate biosynthesis > pantoate:beta-alanine ligase (PanC) (1)
